Organism: Mycobacterium shimoidei. Proteins placed by automatic annotation (unreviewed entries).

Sub-pathway: phenylpyruvate from prephenate
Step 1 of 1: prephenate dehydratase (EC 4.2.1.51). Genes: pheA (MSP7336_01189, A0A1E3TL82)
  prephenate + H(+) = 3-phenylpyruvate + CO2 + H2O [RHEA:21648]

Pathway: L-phenylalanine biosynthesis (amino-acid biosynthesis) in Mycobacterium shimoidei.
